Non-phosphorylated Entner-Doudoroff pathway in Kingella kingae NCTC10529

Genome GCF_900475905.1 (Betaproteobacteria); 3 of 11 orthologous groups present.

- Gdh, Glucose 1-dehydrogenase (COG1063; EC 1.1.1.47): DQN52_RS04300 (WP_003785314.1, 354 aa), DQN52_RS08005 (WP_003786765.1, 346 aa)
- GntK, Gluconate kinase (COG3265; EC 2.7.1.12): DQN52_RS10530 (WP_003787558.1, 169 aa)
- GarK, Glycerate 2-kinase (COG1929; EC 2.7.1.165): DQN52_RS07370 (WP_003787013.1, 385 aa)
Not found in this genome: Gld (COG2303), Gnl (COG3386), GntF (COG1070), Gad (COG4948), CutA (COG1529), CutB (COG1319), CutC (COG2080), GckA (COG2379)
